One subsystem of EMBL GEMs Pseudonocardia autotrophica DSM 43083, a genome-scale metabolic model of Pseudonocardia autotrophica DSM 43083: 23 reactions and 32 genes.
The model file names no subsystems; reactions are grouped by the subsystem or pathway that their identifiers have in BiGG, VMH, KEGG or MetaCyc, so a group may be only a fragment of its pathway.

- Ethanol + NADP+ <=> Acetaldehyde + H+ + NADPH in the cytosol. Alcohol dehydrogenase (ethanol, NADP) (EC 1.1.1.1, 1.1.1.184, 1.1.1.2), encoded by WP_073575089.1 or WP_073575983.1 or WP_073577526.1.
- D-Glycerate 2-phosphate <=> H2O + Phosphoenolpyruvate in the cytosol. Enolase (EC 4.2.1.11), encoded by WP_073577651.1.
- ADP + H+ + Phosphoenolpyruvate => ATP + Pyruvate in the cytosol. Pyruvate kinase (EC 2.7.1.40), encoded by WP_073573872.1.
- L-Lactate + NAD+ <=> H+ + NADH + Pyruvate in the cytosol. L-lactate dehydrogenase (EC 1.1.1.27), encoded by WP_062400817.1.
- CoA + NAD+ + Pyruvate => Acetyl-CoA + CO2 + NADH in the cytosol. Pyruvate dehydrogenase (EC 2.3.1.12), encoded by WP_073574155.1 and WP_073574823.1 and WP_073577449.1.
- ATP + H2O + Pyruvate => AMP + 2 H+ + Phosphoenolpyruvate + Phosphate in the cytosol. Phosphoenolpyruvate synthase (EC 2.7.9.2), encoded by WP_073578533.1.
- NAD+ + Dihydrolipolprotein => H+ + NADH + Lipoylprotein in the cytosol. Glycine-cleavage complex (EC 1.8.1.4), encoded by WP_073573751.1 and WP_073576386.1.
- ATP + D-Glucose => ADP + D-Glucose 6-phosphate + H+ in the cytosol. Hexokinase (D-glucose:ATP) (EC 2.7.1.2), encoded by WP_073574266.1 or WP_083658034.1 or WP_083658039.1.
- D-Glucose 6-phosphate <=> D-Fructose 6-phosphate in the cytosol. Glucose-6-phosphate isomerase (EC 5.3.1.9), encoded by WP_073574401.1.
- D-Fructose 6-phosphate <=> Dihydroxyacetone + Glyceraldehyde 3-phosphate in the cytosol. Fructose 6-phosphate aldolase (EC 4.1.2), no gene assigned.
- D-Fructose 1,6-bisphosphate <=> Dihydroxyacetone phosphate + Glyceraldehyde 3-phosphate in the cytosol. Fructose-bisphosphate aldolase (EC 4.1.2.13), encoded by WP_073576039.1.
- Dihydroxyacetone phosphate <=> Glyceraldehyde 3-phosphate in the cytosol. Triose-phosphate isomerase (EC 5.3.1.1), encoded by WP_062395591.1 or WP_073575295.1.
- Glyceraldehyde 3-phosphate + NAD+ + Phosphate <=> 3-Phospho-D-glyceroyl phosphate + H+ + NADH in the cytosol. Glyceraldehyde-3-phosphate dehydrogenase (EC 1.2.1.59), encoded by WP_073574708.1.
- 3-Phospho-D-glycerate + ATP <=> 3-Phospho-D-glyceroyl phosphate + ADP in the cytosol. Phosphoglycerate kinase (EC 2.7.2.3), encoded by WP_073574709.1.
- ATP + D-Fructose 6-phosphate => ADP + D-Fructose 1,6-bisphosphate + H+ in the cytosol. Phosphofructokinase (EC 2.7.1.11), encoded by WP_073576934.1.
- D-Fructose 1,6-bisphosphate + H2O => D-Fructose 6-phosphate + Phosphate in the cytosol. Fructose-bisphosphatase (EC 3.1.3.11), encoded by WP_073573857.1 or WP_073577694.1.
- GTP + Oxaloacetate => CO2 + GDP + Phosphoenolpyruvate in the cytosol. PEPCK re (EC 4.1.1.32), encoded by WP_062398923.1.
- D-Glycerate 2-phosphate <=> 3-Phospho-D-glycerate in the cytosol. Phosphoglycerate mutase (EC 5.4.2.12), encoded by WP_073576888.1 or WP_073577478.1 or WP_073577950.1.
- Glycogen => Branching glycogen in the cytosol. 1,4-alpha-glucan branching enzyme (glycogen -> bglycogen) (EC 2.4.1.18), encoded by WP_073578485.1.
- Branching glycogen => Glycogen in the cytosol. Glycogen debranching enzyme (bglycogen -> glycogen) (EC 2.4.1.18), encoded by WP_073577106.1.
- Glycogen + Phosphate => D-Glucose 1-phosphate in the cytosol. Glycogen phosphorylase, encoded by WP_073578485.1 or WP_073578588.1.
- ATP + D-Glucose 1-phosphate + H+ => ADPglucose + Diphosphate in the cytosol. Glucose-1-phosphate adenylyltransferase (EC 2.7.7.27), encoded by WP_073577744.1.
- ADPglucose => ADP + Glycogen + H+ in the cytosol. Glycogen synthase (ADPGlc) (EC 2.4.1.21), no gene assigned.

Genes: WP_073575089.1, WP_073575983.1, WP_073577526.1, WP_073577651.1, WP_073576039.1, WP_073573857.1, WP_073577694.1, WP_073574708.1, WP_073573751.1, WP_073576386.1, WP_073578485.1, WP_073578588.1, WP_073577106.1, WP_073577744.1, WP_073574266.1, WP_083658034.1, WP_083658039.1, WP_062400817.1, WP_073574155.1, WP_073574823.1, WP_073577449.1, WP_062398923.1, WP_073576934.1, WP_073574401.1, WP_073574709.1, WP_073576888.1, WP_073577478.1, WP_073577950.1, WP_073578533.1, WP_073573872.1, WP_062395591.1, WP_073575295.1

Subsystem: Glycolysis / Gluconeogenesis